# Coenzyme metabolism > molybdenum cofactor biosynthesis > modification > molybdopterin sulfurase (ABA3)

Organism: Marchantia polymorpha
Source: MapMan bin assignment (MapMan store resource 538)

Genes assigned to this bin (1):
- mapoly0055s0057

Identifier: 7.1.4.1
Parent bin: Coenzyme metabolism > molybdenum cofactor biosynthesis > modification
